Pyridoxal phosphate biosynthesis in Pseudooceanicola algae Lw-13e

Genome GCF_003590145.2 (Alphaproteobacteria); 5 of 8 orthologous groups present.

- PdxB, 4-phosphoerythronate dehydrogenase (COG1052; EC 1.1.1.290): PSAL_RS00280 (WP_119839167.1, 318 aa), PSAL_RS00920 (WP_119838654.1, 304 aa), PSAL_RS10340 (WP_119837803.1, 328 aa), PSAL_RS18485 (WP_119840897.1, 315 aa)
- dxs, Deoxyxylulose-5-phosphate synthase (COG1154; EC 2.2.1.7): PSAL_RS13175 (WP_119841085.1, 641 aa)
- pdxA, 4-hydroxy-L-threonine phosphate dehydrogenase PdxA (COG1995; EC 1.1.1.262): PSAL_RS04080 (WP_119840003.1, 334 aa)
- pdxJ, Pyridoxine 5'-phosphate synthase PdxJ (COG0854; EC 2.6.99.2): PSAL_RS14915 (WP_119839356.1, 249 aa)
- pdxH, Pyridoxine/pyridoxamine 5'-phosphate oxidase (COG0259; EC 1.4.3.5): PSAL_RS05335 (WP_119840214.1, 201 aa)
Not found in this genome: pdxK (COG2240), SNZ1 (COG0214), SNZ2 (COG0311)
